S-adenosyl-L-methionine biosynthesis in Lepidopterella palustris CBS 459.81

Class: Amino-acid biosynthesis. Proteins placed by automatic annotation (unreviewed entries).

Sub-pathway: S-adenosyl-L-methionine from L-methionine
Step 1 of 1: methionine adenosyltransferase (EC 2.5.1.6). Genes: K432DRAFT_388848 (A0A8E2EJG5)
  L-methionine + ATP + H2O = S-adenosyl-L-methionine + phosphate + diphosphate [RHEA:21080]

Not placed at a step:
Other members. Genes: K432DRAFT_233145 (A0A8E2EE53)
